# Coenzyme metabolism > tetrahydrofolate metabolism > tetrahydrofolate (THF) interconversions > 5,10-methylene-THF reductase

Organism: Populus trichocarpa
Source: MapMan bin assignment (PLAZA 5.0)

Genes assigned to this bin (2):
- LOC7465595 (methylenetetrahydrofolate reductase 2)
- LOC18106383 (methylenetetrahydrofolate reductase 2)

Identifier: 7.5.7.4
Parent bin: Coenzyme metabolism > tetrahydrofolate metabolism > tetrahydrofolate (THF) interconversions
